Teichoic acid biosynthesis in Anaerosphaera aminiphila DSM 21120

Class: Cell wall biogenesis. Proteins placed by automatic annotation (unreviewed entries).

Member: N-acetylglucosaminyldiphosphoundecaprenol N-acetyl-beta-D-mannosaminyltransferase (EC 2.4.1.187). Genes: SAMN02745245_00784 (A0A1M5R2I5)
  UDP-N-acetyl-alpha-D-mannosamine + N-acetyl-alpha-D-glucosaminyl-di-trans,octa-cis-undecaprenyl diphosphate = N-acetyl-beta-D-mannosaminyl-(1->4)-N-acetyl-alpha-D-glucosaminyl di-trans,octa-cis-undecaprenyl diphosphate + UDP + H(+) [RHEA:16053]
